Organism: Humulus lupulus var. lupulus

Inferred computationally, by protein orthology, from the curated rice pathway; names of forms and residue numbers follow that pathway's proteins.

Steps:

Step 1: Lipoxygenase
Inputs: LINA + O2
Outputs: 13-HPOD
Location: cytosol
Where:
  LINA = linoleic acid
  13-HPOD = 13(S)-HPODE

These steps make up the pathway: Divinyl ether biosynthesis II (13-LOX)
Plant Reactome R-HLP-1119566; GO: ether biosynthetic process (GO:1901503)

Part of: Secondary metabolism